A KEGG organism pathway
Organism: Flavobacterium flavipigmentatum (Prokaryotes > Bacteria > Bacteroidota > Flavobacterium)
Derived from the reference map by orthology, which does not show that the pathway is active here.

## Reactions
- Phenylacetic acid => Phenylacetyl-CoA. ATP + Phenylacetic acid + CoA <=> AMP + Diphosphate + Phenylacetyl-CoA (R02539, EC 6.2.1.30). Catalysed by phenylacetate-CoA ligase: LNP22_05480.
- Phenylacetyl-CoA => 2-(1,2-Epoxy-1,2-dihydrophenyl)acetyl-CoA. Phenylacetyl-CoA + Oxygen + NADPH + H+ <=> 2-(1,2-Epoxy-1,2-dihydrophenyl)acetyl-CoA + H2O + NADP+ (R09838, EC 1.14.13.149). Catalysed by ring-1,2-phenylacetyl-CoA epoxidase subunit PaaE: LNP22_05330.
- (3S)-3-Hydroxyadipyl-CoA => 3-Oxoadipyl-CoA. (3S)-3-Hydroxyadipyl-CoA + NAD+ <=> 3-Oxoadipyl-CoA + NADH + H+ (R06941, EC 1.1.1.157). Catalysed by 3-hydroxybutyryl-CoA dehydrogenase: LNP22_12415.
- Phenylpyruvate <=> L-Phenylalanine. L-Phenylalanine + 2-Oxoglutarate <=> Phenylpyruvate + L-Glutamate (R00694, EC 2.6.1.1, 2.6.1.9). Catalysed by aspartate aminotransferase: LNP22_08465, LNP22_10655; histidinol-phosphate aminotransferase: hisC (LNP22_13595).
- Phenylpyruvate => 2-Hydroxyphenylacetate. Phenylpyruvate + Oxygen <=> 2-Hydroxyphenylacetate + CO2 (R01372, EC 1.13.11.27). Catalysed by 4-hydroxyphenylpyruvate dioxygenase: hppD (LNP22_04070).
- L-Phenylalanine => 2-Phenylacetamide. L-Phenylalanine + Oxygen <=> 2-Phenylacetamide + CO2 (R00698, EC 1.11.1.21). Catalysed by catalase-peroxidase: katG (LNP22_10895).
- L-Phenylalanine => L-Tyrosine. Tetrahydrobiopterin + L-Phenylalanine + Oxygen <=> Dihydrobiopterin + L-Tyrosine + H2O (R01795, EC 1.14.16.1). Catalysed by phenylalanine-4-hydroxylase: LNP22_09375.

The pathway described above: Phenylalanine metabolism - Flavobacterium flavipigmentatum
KEGG pathway ffv00360
Class: Metabolism > Amino acid metabolism
